# Vesicle trafficking > post-Golgi trafficking > clathrin coated vesicle (CCV) machinery > TPLATE cargo co-adaptor complex

Organism: Brassica oleracea
Source: MapMan bin assignment (PLAZA 5.0)

Vesicle trafficking > post-Golgi trafficking > clathrin coated vesicle (CCV) machinery > TPLATE cargo co-adaptor complex > component TPLATE (1):
- BolC2t10823H

Vesicle trafficking > post-Golgi trafficking > clathrin coated vesicle (CCV) machinery > TPLATE cargo co-adaptor complex > component TML (2):
BolC3t13940H, BolC9t57782H

Vesicle trafficking > post-Golgi trafficking > clathrin coated vesicle (CCV) machinery > TPLATE cargo co-adaptor complex > component LOLITA (2):
BolC5t30088H, BolC8t52049H

Vesicle trafficking > post-Golgi trafficking > clathrin coated vesicle (CCV) machinery > TPLATE cargo co-adaptor complex > component TWD40 (3):
BolC7t44829H, BolC8t50184H, BolC9t53629H

Vesicle trafficking > post-Golgi trafficking > clathrin coated vesicle (CCV) machinery > TPLATE cargo co-adaptor complex > component TASH3 (2):
BolC3t14282H, BolC9t56986H

Vesicle trafficking > post-Golgi trafficking > clathrin coated vesicle (CCV) machinery > TPLATE cargo co-adaptor complex > component CAP1/ECA4 (3):
BolC1t00664H BolC8t51437H BolC4t27070H

Vesicle trafficking > post-Golgi trafficking > clathrin coated vesicle (CCV) machinery > TPLATE cargo co-adaptor complex > component EH (6):
BolC5t30637H, BolC7t42734H, BolC8t49662H, BolC7t42821H, BolC8t49733H, BolC5t30758H

Identifier: 22.3.1.7
Parent bin: Vesicle trafficking > post-Golgi trafficking > clathrin coated vesicle (CCV) machinery
Child terms with annotated genes: Vesicle trafficking > post-Golgi trafficking > clathrin coated vesicle (CCV) machinery > TPLATE cargo co-adaptor complex > component TPLATE (1); Vesicle trafficking > post-Golgi trafficking > clathrin coated vesicle (CCV) machinery > TPLATE cargo co-adaptor complex > component TML (2); Vesicle trafficking > post-Golgi trafficking > clathrin coated vesicle (CCV) machinery > TPLATE cargo co-adaptor complex > component LOLITA (2); Vesicle trafficking > post-Golgi trafficking > clathrin coated vesicle (CCV) machinery > TPLATE cargo co-adaptor complex > component TWD40 (3); Vesicle trafficking > post-Golgi trafficking > clathrin coated vesicle (CCV) machinery > TPLATE cargo co-adaptor complex > component TASH3 (2); Vesicle trafficking > post-Golgi trafficking > clathrin coated vesicle (CCV) machinery > TPLATE cargo co-adaptor complex > component CAP1/ECA4 (3); Vesicle trafficking > post-Golgi trafficking > clathrin coated vesicle (CCV) machinery > TPLATE cargo co-adaptor complex > component EH (6)
